Protein lipoylation via endogenous pathway in Parafilimonas terrae

Class: Protein modification. Proteins placed by automatic annotation (unreviewed entries).

Sub-pathway: protein N(6)-(lipoyl)lysine from octanoyl-[acyl-carrier-protein]
Step 1 of 2: lipoyl(octanoyl) transferase (EC 2.3.1.181). Genes: lipB (SAMN05444277_11249, A0A1I5YIB1)
  octanoyl-[ACP] + L-lysyl-[protein] = N(6)-octanoyl-L-lysyl-[protein] + holo-[ACP] + H(+) [RHEA:17665]
Step 2 of 2: lipoyl synthase (EC 2.8.1.8). Genes: lipA (SAMN05444277_105100, A0A1I5VPZ7)
  [[Fe-S] cluster scaffold protein carrying a second [4Fe-4S](2+) cluster] + N(6)-octanoyl-L-lysyl-[protein] + 2 oxidized [2Fe-2S]-[ferredoxin] + 2 S-adenosyl-L-methionine + 4 H(+) = [[Fe-S] cluster scaffold protein] + N(6)-[(R)-dihydrolipoyl]-L-lysyl-[protein] + 4 Fe(3+) + 2 hydrogen sulfide + 2 5'-deoxyadenosine + 2 L-methionine + 2 reduced [2Fe-2S]-[ferredoxin] [RHEA:16585]
